Inorganic Ion Transport and Metabolism in Trueperella bernardiae LCDC 89 0504
Subsystem of EMBL GEMs Trueperella bernardiae LCDC 89 0504, a genome-scale metabolic model of Trueperella bernardiae LCDC 89 0504. It holds 40 reactions and 15 genes.
The model file names no subsystems; reactions are grouped by the subsystem or pathway that their identifiers have in BiGG, VMH, KEGG or MetaCyc, so a group may be only a fragment of its pathway.

1. Calcium (Ca+2) transport out via proton antiport (periplasm)
   Calcium [cytosol] + H+ [periplasm] → H+ [cytosol] + Calcium [periplasm]
   Genes: WP_062613492.1

2. Calcium / sodium antiporter (1:1)
   Calcium [cytosol] + Sodium [periplasm] ⇌ Sodium [cytosol] + Calcium [periplasm]

3. Fe-enterobactin transport via ABC system (periplasm), EC 3.6.3.34
   ATP [cytosol] + H2O [cytosol] + Fe-enterobactin [periplasm] → ADP [cytosol] + Fe-enterobactin [cytosol] + H+ [cytosol] + Phosphate [cytosol]

4. Fe-enterobactin reduction (Fe(III)-unloading)
   Flavin adenine dinucleotide reduced + 2 Fe-enterobactin → 2 Enterochelin + Flavin adenine dinucleotide oxidized + 2 Fe2+ + 2 H+  (cytosol)

5. Iron (Fe+2) transport out via proton antiport (periplasm)
   Fe2+ [cytosol] + H+ [periplasm] → H+ [cytosol] + Fe2+ [periplasm]
   Genes: QPC17_RS02930 [WP_062612006_1]

6. Iron (II) transport via ABC system (periplasm)
   ATP [cytosol] + H2O [cytosol] + Fe2+ [periplasm] → ADP [cytosol] + Fe2+ [cytosol] + H+ [cytosol] + Phosphate [cytosol]
   Genes: WP_062614000.1

7. Iron (+2) transport in via permease (no H+)
   Fe2+ [periplasm] → Fe2+ [cytosol]
   Genes: WP_062613532.1

8. Ferroxidase, EC 1.16.3.1
   4 Fe2+ + 4 H+ + O2 → 4 Fe3+ + 2 H2O  (periplasm)

9. Enterochelin transport (secretion periplasm)
   Enterochelin [periplasm] + H+ [periplasm] → H+ [cytosol] + Enterochelin [extracellular space]

10. Mercury (Hg+2) ABC transporter (periplasm)
   ATP [cytosol] + H2O [cytosol] + Hg2+ [cytosol] → ADP [cytosol] + H+ [cytosol] + Phosphate [cytosol] + Hg2+ [periplasm]
   Genes: WP_062613691.1

11. Mercury (Hg+2) transport out via proton antiport (periplasm)
   Hg2+ [cytosol] + H+ [periplasm] → H+ [cytosol] + Hg2+ [periplasm]
   Genes: QPC17_RS02930 [WP_062612006_1]

12. Magnesium (Mg+2) ABC transporter (ubtake, periplasm), EC 3.6.3.2
   ATP [cytosol] + H2O [cytosol] + Magnesium [periplasm] → ADP [cytosol] + H+ [cytosol] + Magnesium [cytosol] + Phosphate [cytosol]
   Genes: WP_062611964.1

13. Sodium proton antiporter (H:NA is 2) (periplasm)
   Sodium [cytosol] + 2 H+ [periplasm] → 2 H+ [cytosol] + Sodium [periplasm]
   Genes: WP_068538761.1

14. Sodium transport out via proton antiport (cytoplasm to periplasm)
   Sodium [cytosol] + H+ [periplasm] → H+ [cytosol] + Sodium [periplasm]
   Genes: WP_062613492.1

15. Ammonia reversible transport (periplasm)
   Ammonium [periplasm] ⇌ Ammonium [cytosol]
   Genes: none (spontaneous)

16. O2 transport via diffusion (periplasm)
   O2 [periplasm] ⇌ O2 [cytosol]
   Genes: none (spontaneous)

17. Phosphate reversible transport via symport (periplasm)
   H+ [periplasm] + Phosphate [periplasm] ⇌ H+ [cytosol] + Phosphate [cytosol]
   Genes: WP_062613205.1

18. Salmochelin S4 Fe III transport via ABC system periplasm
   ATP [cytosol] + H2O [cytosol] + Salmochelin-S4-Fe-III [periplasm] → ADP [cytosol] + H+ [cytosol] + Phosphate [cytosol] + Salmochelin-S4-Fe-III [cytosol]

19. Salmochelin S4 Fe III reduction Fe III unloading
   Flavin adenine dinucleotide reduced + 2 Salmochelin-S4-Fe-III → Flavin adenine dinucleotide oxidized + 2 Fe2+ + 2 H+ + 2 Salmochelin-S4  (cytosol)

20. Salmochelin S4 transport secretion periplasm
   H+ [periplasm] + Salmochelin-S4 [periplasm] → H+ [cytosol] + Salmochelin-S4 [extracellular space]

21. Cadmium (Cd+2) ABC transporter (periplasm), EC 3.6.3.46
   ATP [cytosol] + Cadmium [cytosol] + H2O [cytosol] → ADP [cytosol] + H+ [cytosol] + Phosphate [cytosol] + Cadmium [periplasm]
   Genes: WP_062613691.1

22. Cadmium (+2) transport in via permease (no H+)
   Cadmium [periplasm] → Cadmium [cytosol]
   Genes: WP_062613532.1

23. Cadmium (Cd+2) transport out via proton antiport (periplasm)
   Cadmium [cytosol] + H+ [periplasm] → H+ [cytosol] + Cadmium [periplasm]
   Genes: QPC17_RS02930 [WP_062612006_1] or WP_082661129.1

24. Cobalt (Co+2) ABC transporter (periplasm)
   ATP [cytosol] + Co2+ [cytosol] + H2O [cytosol] → ADP [cytosol] + H+ [cytosol] + Phosphate [cytosol] + Co2+ [periplasm]
   Genes: WP_062613691.1 or WP_070808030.1

25. Cobalt transport in via permease (no H+)
   Co2+ [periplasm] → Co2+ [cytosol]
   Genes: WP_062613532.1

26. Cobalt (Co+2) transport out via proton antiport (periplasm)
   Co2+ [cytosol] + H+ [periplasm] → H+ [cytosol] + Co2+ [periplasm]
   Genes: QPC17_RS02930 [WP_062612006_1] or WP_082661129.1

27. Copper (Cu+2) ABC transporter (periplasm), EC 3.6.3.4
   ATP [cytosol] + Cu2+ [cytosol] + H2O [cytosol] → ADP [cytosol] + H+ [cytosol] + Phosphate [cytosol] + Cu2+ [periplasm]
   Genes: WP_062613691.1 or WP_062614176.1

28. Copper transport in via permease (no H+)
   Cu2+ [periplasm] → Cu2+ [cytosol]
   Genes: WP_062613532.1

29. Potassium transport in via proton symport (periplasm)
   H+ [periplasm] + Potassium [periplasm] → H+ [cytosol] + Potassium [cytosol]
   Genes: WP_062612694.1

30. Potassium transport out via proton antiport (periplasm)
   Potassium [cytosol] + H+ [periplasm] → H+ [cytosol] + Potassium [periplasm]
   Genes: WP_062613492.1

31. Manganese (Mn+2) transport out via proton antiport (periplasm)
   Mn2+ [cytosol] + H+ [periplasm] → H+ [cytosol] + Mn2+ [periplasm]
   Genes: QPC17_RS02930 [WP_062612006_1] or WP_082661129.1

32. Manganese transport in via permease (no H+)
   Mn2+ [periplasm] → Mn2+ [cytosol]
   Genes: WP_062613532.1

33. Manganese Mn2 transport via ABC system periplasm, EC 3.6.3.35
   ATP [cytosol] + H2O [cytosol] + Mn2+ [periplasm] → ADP [cytosol] + H+ [cytosol] + Mn2+ [cytosol] + Phosphate [cytosol]
   Genes: WP_062612683.1 and WP_062613776.1 and WP_062613847.1

34. Nickle (Ni+2) ABC transporter (periplasm), EC 3.6.3.24
   ATP [cytosol] + H2O [cytosol] + Nickel [cytosol] → ADP [cytosol] + H+ [cytosol] + Phosphate [cytosol] + Nickel [periplasm]
   Genes: WP_062613691.1

35. Nickel (+2) transport in via permease (no H+)
   Nickel [periplasm] → Nickel [cytosol]

36. Nickle (Ni+2) transport out via proton antiport (periplasm)
   Nickel [cytosol] + H+ [periplasm] → H+ [cytosol] + Nickel [periplasm]
   Genes: QPC17_RS02930 [WP_062612006_1] or WP_082661129.1

37. Zinc (Zn+2) ABC transporter, efflux (periplasm), EC 3.6.3.5
   ATP [cytosol] + H2O [cytosol] + Zinc [cytosol] → ADP [cytosol] + H+ [cytosol] + Phosphate [cytosol] + Zinc [periplasm]
   Genes: WP_062613691.1 or WP_070808030.1

38. Zinc transport in via permease (no H+)
   Zinc [periplasm] → Zinc [cytosol]
   Genes: WP_062613532.1

39. Zinc (Zn+2) transport out via proton antiport (periplasm)
   Zinc [cytosol] + H+ [periplasm] → H+ [cytosol] + Zinc [periplasm]
   Genes: QPC17_RS02930 [WP_062612006_1] or WP_082661129.1

40. Zinc (Zn+2) transport via ABC system (periplasm), EC 3.6.3.5
   ATP [cytosol] + H2O [cytosol] + Zinc [periplasm] → ADP [cytosol] + H+ [cytosol] + Phosphate [cytosol] + Zinc [cytosol]
   Genes: WP_062612683.1 and WP_062613776.1 and WP_062613847.1